Organism: Solanum lycopersicum
Source: MapMan bin assignment (PLAZA 5.0)

Genes assigned to this bin (2):
- LHP1 (chromo domain protein LHP1)
- Solyc10g024470.3

MapMan bin: Chromatin organisation > post-translational histone modification > PRC1 bifunctional histone ubiquitination and methylation reader complex > core components > modification reader component LHP1
Identifier: 12.3.6.1.4
Parent bin: Chromatin organisation > post-translational histone modification > PRC1 bifunctional histone ubiquitination and methylation reader complex > core components
